Coenzyme metabolism > chlorophyll metabolism > chlorophyll catabolism > PAO-phyllobilin pathway
Oropetium thomaeum, MapMan bin assignment (PLAZA 5.0)

Identifier: 7.13.2.5
Parent bin: Coenzyme metabolism > chlorophyll metabolism > chlorophyll catabolism
Child terms with annotated genes: Coenzyme metabolism > chlorophyll metabolism > chlorophyll catabolism > PAO-phyllobilin pathway > magnesium dechelatase (SGR) (2); Coenzyme metabolism > chlorophyll metabolism > chlorophyll catabolism > PAO-phyllobilin pathway > pheophytin pheophorbide hydrolase (PPH) (1); Coenzyme metabolism > chlorophyll metabolism > chlorophyll catabolism > PAO-phyllobilin pathway > pheophorbide a oxygenase (PAO) (1); Coenzyme metabolism > chlorophyll metabolism > chlorophyll catabolism > PAO-phyllobilin pathway > red chlorophyll catabolite reductase (RCCR) (1)

Coenzyme metabolism > chlorophyll metabolism > chlorophyll catabolism > PAO-phyllobilin pathway > magnesium dechelatase (SGR) (2):
Ot_Chr1_g24926, Ot_Chr2_g06574

Coenzyme metabolism > chlorophyll metabolism > chlorophyll catabolism > PAO-phyllobilin pathway > pheophytin pheophorbide hydrolase (PPH) (1):
Ot_Chr2_g06258

Coenzyme metabolism > chlorophyll metabolism > chlorophyll catabolism > PAO-phyllobilin pathway > pheophorbide a oxygenase (PAO) (1):
Ot_Chr4_g00067

Coenzyme metabolism > chlorophyll metabolism > chlorophyll catabolism > PAO-phyllobilin pathway > red chlorophyll catabolite reductase (RCCR) (1):
Ot_Chr1_g21033
